Pentose phosphate pathway in Serilophus lunatus

Class: Carbohydrate degradation. Proteins placed by automatic annotation (unreviewed entries).

Sub-pathway: D-ribose 5-phosphate from D-ribulose 5-phosphate (non-oxidative stage)
Step 1 of 1: ribose-5-phosphate isomerase (EC 5.3.1.6). Genes: Rpia (SERLUN_R11726, A0A7L1D0N5)
  aldehydo-D-ribose 5-phosphate = D-ribulose 5-phosphate [RHEA:14657]

Sub-pathway: D-glyceraldehyde 3-phosphate and beta-D-fructose 6-phosphate from D-ribose 5-phosphate and D-xylulose 5-phosphate (non-oxidative stage)
Step 2 of 3: transaldolase (EC 2.2.1.2). Genes: Taldo1 (SERLUN_R05419, A0A7L1D4R8)
  D-sedoheptulose 7-phosphate + D-glyceraldehyde 3-phosphate = D-erythrose 4-phosphate + beta-D-fructose 6-phosphate [RHEA:17053]

Sub-pathway: D-ribulose 5-phosphate from D-glucose 6-phosphate (oxidative stage)
Step 2 of 3: 6-phosphogluconolactonase (EC 3.1.1.31); glucose-6-phosphate dehydrogenase (NADP(+)) (EC 1.1.1.49); glucose-6-phosphate dehydrogenase [NAD(P)(+)] (EC 1.1.1.363); glucose 1-dehydrogenase [NAD(P)(+)] (EC 1.1.1.47). Genes: H6pd (SERLUN_R00106, A0A7L1DHD8)
  6-phospho-D-glucono-1,5-lactone + H2O = 6-phospho-D-gluconate + H(+) [RHEA:12556]
  D-glucose 6-phosphate + NADP(+) = 6-phospho-D-glucono-1,5-lactone + NADPH + H(+) [RHEA:15841]
  D-glucose 6-phosphate + NAD(+) = 6-phospho-D-glucono-1,5-lactone + NADH + H(+) [RHEA:38215]
  D-galactose 6-phosphate + NAD(+) = 6-phospho-D-galactono-1,5-lactone + NADH + H(+) [RHEA:62076]
  2-deoxy-D-glucose 6-phosphate + NAD(+) = 2-deoxy-6-phospho-D-glucono-1,5-lactone + NADH + H(+) [RHEA:62064]
  2-deoxy-D-glucose 6-phosphate + NADP(+) = 2-deoxy-6-phospho-D-glucono-1,5-lactone + NADPH + H(+) [RHEA:62068]
  D-glucose 6-sulfate + NADP(+) = 6-sulfo-D-glucono-1,5-lactone + NADPH + H(+) [RHEA:62080]
  D-galactose 6-phosphate + NADP(+) = 6-phospho-D-galactono-1,5-lactone + NADPH + H(+) [RHEA:62072]
  D-glucose + NADP(+) = D-glucono-1,5-lactone + NADPH + H(+) [RHEA:14405]
  D-glucosamine 6-phosphate + NADP(+) = 2-amino-2-deoxy-6-phospho-D-glucono-1,5-lactone + NADPH + 2 H(+) [RHEA:62088]
  D-glucose + NAD(+) = D-glucono-1,5-lactone + NADH + H(+) [RHEA:14293]
Step 3 of 3: phosphogluconate dehydrogenase (NADP(+)-dependent, decarboxylating) (EC 1.1.1.44). Genes: Pgd (SERLUN_R00112, A0A7L1DGP2)
  6-phospho-D-gluconate + NADP(+) = D-ribulose 5-phosphate + CO2 + NADPH [RHEA:10116]
